EMBL GEMs Sphingobium faniae CGMCC 1 7749: Aromatic Compounds Degradation, B Ketoadipate pathway
Organism: Sphingobium faniae CGMCC 1 7749
7 reactions and 11 genes.
The model file names no subsystems; reactions are grouped by the subsystem or pathway that their identifiers have in BiGG, VMH, KEGG or MetaCyc, so a group may be only a fragment of its pathway.

- H+ + NADH + O2 + Benzoate -> NAD+ + Cis-1,2-Dihydroxycyclohexa-3,5-diene-1-carboxylate in the cytosol. Benzoate 1,2-dioxygenase (EC 1.14.12.10), encoded by (WP_092955836.1 and WP_092955840.1) or (WP_092955836.1 and WP_092955840.1 and WP_092955843.1).
- NAD+ + Cis-1,2-Dihydroxycyclohexa-3,5-diene-1-carboxylate -> CO2 + NADH + Catechol in the cytosol. 1,2-dihydrodihydroxybenzoate dehydrogenase (EC 1.3.1.25), encoded by WP_092955833.1.
- O2 + Catechol -> 2 H+ + Cis,cis-Muconate in the cytosol. Catechol 1,2-dioxygenase; (EC 1.13.11.1), encoded by WP_092955846.1.
- H+ + Cis,cis-Muconate <-> Mucolactone in the cytosol. Muconate cycloisomerase (EC 5.5.1.1), encoded by WP_032073060.1.
- Mucolactone <-> 5-Oxo-4,5-dihydrofuran-2-acetate in the cytosol. Mucolactone isomerase (EC 5.3.3.4), encoded by WP_032073059.1.
- H2O + 5-Oxo-4,5-dihydrofuran-2-acetate -> H+ + 3-Oxoadipate in the cytosol. 3-oxoadipate enol-lactone hydrolase (EC 3.1.1.24), encoded by WP_011607945.1 or WP_092955822.1.
- Succinyl-CoA + 3-Oxoadipate -> 3-Oxoadipyl-CoA + Succinate in the cytosol. 3-oxoadipate CoA-transferase (EC 2.8.3.6), encoded by WP_011607938.1 and WP_011607939.1.

Genes: WP_011607938.1, WP_011607939.1, WP_092955836.1, WP_092955840.1, WP_092955843.1, WP_092955833.1, WP_092955846.1, WP_032073060.1, WP_032073059.1, WP_011607945.1, WP_092955822.1